# mTOR signaling pathway - Papio anubis (olive baboon)
KEGG pathway panu04150
Organism: Papio anubis (olive baboon) (Eukaryotes > Animals > Mammals > Primates)
Genes are placed on KEGG's reference pathway by orthology. The organism may not use every step.
Class: Environmental Information Processing > Signal transduction

The mammalian (mechanistic) target of rapamycin (mTOR) is a highly conserved serine/threonine protein kinase, which exists in two complexes termed mTOR complex 1 (mTORC1) and 2 (mTORC2). mTORC1 contains mTOR, Raptor, PRAS40, Deptor, mLST8, Tel2 and Tti1. mTORC1 is activated by the presence of growth factors, amino acids, energy status, stress and oxygen levels to regulate several biological processes, including lipid metabolism, autophagy, protein synthesis and ribosome biogenesis. On the other hand, mTORC2, which consists of mTOR, mSin1, Rictor, Protor, Deptor, mLST8, Tel2 and Tti1, responds to growth factors and controls cytoskeletal organization, metabolism and survival.

Interactions and regulation (reference wiring, genes placed by orthology)
  L-Leucine inhibits SESN2.
  SESN2 inhibits MIOS group (MIOS, SEH1L, WDR59, SEC13).
  MIOS group inhibits DEPDC5/NPRL2.
  DEPDC5/NPRL2 inhibits RRAGA/RRAGB.
  RRAGA/RRAGB binds RRAGD/RRAGC.
  L-Arginine inhibits CASTOR1.
  CASTOR1 inhibits MIOS group.
  CASTOR1 binds CASTOR2.
  SLC7A5 binds SLC3A2.
  AMP activates PRKAA2/PRKAA1.
  PRKAA2/PRKAA1 activates the complex of TSC1/TSC2 + TBC1D7 by phosphorylation.
  PRKAA2/PRKAA1 inhibits MTOR by phosphorylation.
  The complex of TSC1/TSC2 + TBC1D7 inhibits RHEB.
  RHEB activates MTOR.
  MTOR binds MLST8, TELO2, RPTOR and TTI1.
  MTOR activates CLIP1, GRB10, LPIN1/LPIN3/LPIN2 and RPS6KB2/RPS6KB1 by phosphorylation.
  MTOR inhibits ULK1/ULK2 and EIF4EBP1 by phosphorylation.
  TELO2 binds TTI1.
  EIF4EBP1 inhibits EIF4E2/EIF4E1B/EIF4E.
  RPS6KB2/RPS6KB1 activates EIF4B/101020904 [EIF4B] and 101000688 [RP-S6e]/116272877 [RP-S6e] by phosphorylation.
  The complex of STRADA/STRADB + CAB39/CAB39L activates PRKAA2/PRKAA1 by phosphorylation.
  SLC38A9 activates LAMTOR1 group (LAMTOR1, LAMTOR2, LAMTOR3, LAMTOR4, LAMTOR5, 101015869 [LAMTOR5]).
  LAMTOR1 group activates the complex of RRAGA/RRAGB + RRAGD/RRAGC.
  The complex of RRAGA/RRAGB + RRAGD/RRAGC activates MTOR.
  ATP6V1A group (ATP6V1A, ATP6V1B1, ATP6V1B2, ATP6V1C1, ATP6V1C2, ATP6V1D, ATP6V1E1, ATP6V1E2, ATP6V1F, ATP6V1G3, ATP6V1G1, ATP6V1H, 101024001 [ATPeV1D]) activates LAMTOR1 group.
  FNIP1/FNIP2 binds FLCN.
  The complex of FLCN + FNIP1/FNIP2 activates the complex of RRAGA/RRAGB + RRAGD/RRAGC.
  SKP2 inhibits RRAGA/RRAGB by ubiquitination.
  WNT1 group (WNT1, WNT2, WNT2B, WNT3, WNT4, WNT5A, WNT5B, WNT6, WNT7A, WNT7B, WNT8B, WNT8A, WNT9A, WNT9B, WNT10A, WNT10B, WNT11, WNT16) activates the complex of FZD1 group (FZD1, FZD7, FZD2, FZD3, FZD4, FZD8, FZD5, FZD6, FZD10, FZD9) + LRP5/LRP6.
  The complex of FZD1 group + LRP5/LRP6 activates DVL1/DVL3/DVL2.
  DVL1/DVL3/DVL2 inhibits GSK3B.
  GSK3B activates the complex of TSC1/TSC2 + TBC1D7 by phosphorylation.
  FZD1 group binds LRP5/LRP6.
  TNFRSF1A activates IKBKB.
  IKBKB inhibits the complex of TSC1/TSC2 + TBC1D7 by phosphorylation.
  DDIT4 activates the complex of TSC1/TSC2 + TBC1D7.
  DEPTOR inhibits MTOR.
  PTEN inhibits Phosphatidylinositol-3,4,5-trisphosphate by phosphorylation.
  Phosphatidylinositol-3,4,5-trisphosphate activates PDPK1.
  PDPK1 activates AKT2/AKT3/AKT1 by phosphorylation.
  AKT2/AKT3/AKT1 activates CHUK.
  AKT2/AKT3/AKT1 inhibits AKT1S1 and the complex of TSC1/TSC2 + TBC1D7 by phosphorylation.
  AKT1S1 inhibits RPTOR and MTOR.
  CHUK activates MTOR by phosphorylation.
  MTOR binds RICTOR.
  MTOR activates RHOA, PRKCA/PRKCB/PRKCG and SGK1 by phosphorylation.
  RICTOR binds MAPKAP1 and PRR5L/PRR5.
  IGF1/INS activates IGF1R/INSR.
  IGF1R/INSR activates GRB2 and IRS1.
  GRB2 activates SOS2/SOS1.
  SOS2/SOS1 activates HRAS/KRAS/NRAS.
  HRAS/KRAS/NRAS activates BRAF/RAF1.
  BRAF/RAF1 activates MAP2K1/MAP2K2 by phosphorylation.
  MAP2K1/MAP2K2 activates MAPK3/MAPK1 by phosphorylation.
  MAPK3/MAPK1 activates RPS6KA6 group (RPS6KA6, RPS6KA1, RPS6KA2, RPS6KA3) by phosphorylation.
  MAPK3/MAPK1 inhibits the complex of TSC1/TSC2 + TBC1D7 by phosphorylation.
  RPS6KA6 group inhibits the complex of TSC1/TSC2 + TBC1D7 by phosphorylation.
  IRS1 activates PIK3CD group (PIK3CD, PIK3CA, PIK3CB, PIK3R1, PIK3R3, PIK3R2) by phosphorylation.
  PIK3CD group activates Phosphatidylinositol-3,4,5-trisphosphate.
  PIK3CD group activates MTOR by phosphorylation.
  GRB10 inhibits IGF1R/INSR.
  RPS6KB2/RPS6KB1 inhibits IRS1 by phosphorylation.

Genes
  WNT2 (100126674): protein Wnt-2 precursor [K00182]
  IGF1R (100126735): insulin-like growth factor 1 receptor isoform X1 [K05087; EC 2.7.10.1]
  PRKCG (100137333): protein kinase C gamma type [K19663; EC 2.7.11.13]
  FZD1 (100137461): frizzled-1 [K02432]
  DEPDC5 (100137542): GATOR complex protein DEPDC5 [K20404]
  LRP5 (100189542): low-density lipoprotein receptor-related protein 5 precursor [K03068]
  AKT2 (100381179): RAC-beta serine/threonine-protein kinase [K04456; EC 2.7.11.1]
  PIK3R1 (100510873): phosphatidylinositol 3-kinase regulatory subunit alpha isoform X4 [K02649]
  WNT6 (100997506): protein Wnt-6 [K00445]
  MLST8 (100997560): target of rapamycin complex subunit LST8 isoform X2 [K08266]
  ATP6V1B1 (100997623): V-type proton ATPase subunit B, kidney isoform isoform X1 [K02147]
  AKT3 (100997634): RAC-gamma serine/threonine-protein kinase isoform X1 [K04456; EC 2.7.11.1]
  LAMTOR2 (100997742): ragulator complex protein LAMTOR2 [K20398]
  WNT5A (100997755): protein Wnt-5a isoform X2 [K00444]
  WNT10A (100997855): protein Wnt-10a [K01357]
  INS (100997985): insulin isoform X2 [K04526]
  GSK3B (100998800): glycogen synthase kinase-3 beta isoform X1 [K03083; EC 2.7.11.26]
  EIF4EBP1 (100998866): eukaryotic translation initiation factor 4E-binding protein 1 [K07205]
  CHUK (100998877): inhibitor of nuclear factor kappa-B kinase subunit alpha isoform X1 [K04467; EC 2.7.11.10]
  LAMTOR1 (100998909): ragulator complex protein LAMTOR1 [K20397]
  EIF4E2 (100999012): eukaryotic translation initiation factor 4E type 2 isoform X4 [K03259]
  RPS6KA6 (100999336): ribosomal protein S6 kinase alpha-6 isoform X1 [K04373; EC 2.7.11.1]
  IRS1 (100999369): insulin receptor substrate 1 [K16172]
  WNT9A (100999626): protein Wnt-9a isoform X2 [K01064]
  FZD6 (100999712): frizzled-6 [K02376]
  SKP2 (101000264): S-phase kinase-associated protein 2 isoform X1 [K03875]
  AKT1 (101000402): RAC-alpha serine/threonine-protein kinase isoform X1 [K04456; EC 2.7.11.1]
  TBC1D7 (101000590): TBC1 domain family member 7 [K20396]
  101000688: 40S ribosomal protein S6 [K02991]
  FZD3 (101000744): frizzled-3 isoform X1 [K02329]
  ATP6V1C1 (101000859): V-type proton ATPase subunit C 1 [K02148]
  CLIP1 (101001468): CAP-Gly domain-containing linker protein 1 isoform X9 [K10421]
  WNT3 (101001727): proto-oncogene Wnt-3 isoform X2 [K00312]
  SLC7A5 (101001758): large neutral amino acids transporter small subunit 1 isoform X1 [K13780]
  WNT8B (101002037): protein Wnt-8b [K00714]
  WNT7A (101002180): protein Wnt-7a isoform X1 [K00572]
  PIK3CD (101002278): LOW QUALITY PROTEIN: phosphatidylinositol 4,5-bisphosphate 3-kinase catalytic subunit delta isoform [K00922; EC 2.7.1.153]
  RRAGA (101002314): ras-related GTP-binding protein A [K16185]
  FNIP2 (101002458): folliculin-interacting protein 2 isoform X5 [K20401]
  SLC3A2 (101002647): 4F2 cell-surface antigen heavy chain isoform X2 [K06519]
  GRB2 (101002675): growth factor receptor-bound protein 2 [K04364]
  PIK3R3 (101002971): phosphatidylinositol 3-kinase regulatory subunit gamma isoform X1 [K02649]
  HRAS (101002992): GTPase HRas isoform X2 [K02833]
  PRR5L (101003212): proline-rich protein 5-like isoform X1 [K20411]
  SOS2 (101003749): son of sevenless homolog 2 isoform X1 [K03099]
  MAP2K2 (101004074): dual specificity mitogen-activated protein kinase kinase 2 isoform X1 [K04369; EC 2.7.12.2]
  NPRL2 (101004161): GATOR complex protein NPRL2 isoform X2 [K20405]
  RHEB (101004763): GTP-binding protein Rheb isoform X1 [K07208]
  FZD10 (101004836): frizzled-10 [K02842]
  RRAGD (101004880): ras-related GTP-binding protein D isoform X2 [K16186]
  ATP6V1G3 (101004961): V-type proton ATPase subunit G 3 [K02152]
  PIK3CA (101004976): phosphatidylinositol 4,5-bisphosphate 3-kinase catalytic subunit alpha isoform isoform X1 [K00922; EC 2.7.1.153]
  ULK2 (101005224): serine/threonine-protein kinase ULK2 isoform X1 [K08269; EC 2.7.11.1]
  DDIT4 (101005287): DNA damage-inducible transcript 4 protein [K08270]
  WNT4 (101005424): protein Wnt-4 [K00408]
  PRKAA2 (101005652): 5'-AMP-activated protein kinase catalytic subunit alpha-2 [K07198; EC 2.7.11.31]
  FNIP1 (101005721): folliculin-interacting protein 1 isoform X1 [K20400]
  DEPTOR (101005753): DEP domain-containing mTOR-interacting protein isoform X1 [K20402]
  WNT11 (101005798): protein Wnt-11 [K01384]
  LPIN1 (101006008): phosphatidate phosphatase LPIN1 isoform X3 [K15728; EC 3.1.3.4]
  PDPK1 (101006436): 3-phosphoinositide-dependent protein kinase 1 [K06276; EC 2.7.11.1]
  ATP6V1C2 (101006580): V-type proton ATPase subunit C 2 isoform X1 [K02148]
  MAPK3 (101006756): mitogen-activated protein kinase 3 isoform X1 [K04371; EC 2.7.11.24]
  DVL1 (101007009): LOW QUALITY PROTEIN: segment polarity protein dishevelled homolog DVL-1 [K02353]
  ATP6V1A (101007030): V-type proton ATPase catalytic subunit A [K02145; EC 7.1.2.2]
  LAMTOR4 (101007271): ragulator complex protein LAMTOR4 isoform X1 [K20399]
  WNT9B (101007522): protein Wnt-9b [K01064]
  DVL3 (101007736): segment polarity protein dishevelled homolog DVL-3 isoform X6 [K02353]
  FLCN (101007756): folliculin [K09594]
  RICTOR (101008380): rapamycin-insensitive companion of mTOR isoform X2 [K08267]
  MAP2K1 (101008394): dual specificity mitogen-activated protein kinase kinase 1 isoform X1 [K04368; EC 2.7.12.2]
  PIK3CB (101008699): phosphatidylinositol 4,5-bisphosphate 3-kinase catalytic subunit beta isoform isoform X1 [K00922; EC 2.7.1.153]
  WNT2B (101008897): protein Wnt-2b [K00182]
  RAF1 (101009029): RAF proto-oncogene serine/threonine-protein kinase isoform X1 [K04366; EC 2.7.11.1]
  SEH1L (101009180): nucleoporin SEH1 isoform X1 [K14299]
  SESN2 (101009240): sestrin-2 isoform X1 [K20394]
  LPIN3 (101009789): phosphatidate phosphatase LPIN3 isoform X1 [K15728; EC 3.1.3.4]
  PRKCB (101009865): protein kinase C beta type isoform X1 [K19662; EC 2.7.11.13]
  WNT7B (101009898): protein Wnt-7b [K00572]
  PIK3R2 (101009981): phosphatidylinositol 3-kinase regulatory subunit beta [K02649]
  ATP6V1E1 (101010034): V-type proton ATPase subunit E 1 [K02150]
  ULK1 (101010161): serine/threonine-protein kinase ULK1 isoform X1 [K21357; EC 2.7.11.1]
  IGF1 (101010276): insulin-like growth factor I isoform X2 [K05459]
  FZD9 (101010325): frizzled-9 [K02842]
  WDR59 (101010842): GATOR complex protein WDR59 isoform X5 [K20409]
  FZD2 (101011059): frizzled-2 [K02235]
  EIF4B (101011121): eukaryotic translation initiation factor 4B isoform X2 [K03258]
  STRADB (101011234): STE20-related kinase adapter protein beta [K17532]
  MAPK1 (101012041): mitogen-activated protein kinase 1 [K04371; EC 2.7.11.24]
  RPS6KB2 (101012071): ribosomal protein S6 kinase beta-2 isoform X1 [K04688; EC 2.7.11.1]
  GRB10 (101012084): growth factor receptor-bound protein 10 isoform X3 [K20064]
  INSR (101012351): insulin receptor [K04527; EC 2.7.10.1]
  FZD8 (101012990): LOW QUALITY PROTEIN: frizzled-8 [K02375]
  FZD5 (101013139): frizzled-5 [K02375]
  WNT10B (101013252): protein Wnt-10b [K01357]
  PRKAA1 (101013448): 5'-AMP-activated protein kinase catalytic subunit alpha-1 isoform X1 [K07198; EC 2.7.11.31]
  FZD4 (101013533): frizzled-4 isoform X1 [K02354]
  WNT1 (101013629): proto-oncogene Wnt-1 [K03209]
  TELO2 (101013699): telomere length regulation protein TEL2 homolog isoform X3 [K11137]
  TNFRSF1A (101013835): tumor necrosis factor receptor superfamily member 1A [K03158]
  WNT8A (101014279): protein Wnt-8a [K00714]
  MTOR (101015041): serine/threonine-protein kinase mTOR isoform X2 [K07203; EC 2.7.11.1]
  FZD7 (101015632): frizzled-7 [K02432]
  101015869: ragulator complex protein LAMTOR5 [K16344]
  ATP6V1B2 (101016078): V-type proton ATPase subunit B, brain isoform [K02147]
  ATP6V1G1 (101016141): V-type proton ATPase subunit G 1 [K02152]
  IKBKB (101016447): inhibitor of nuclear factor kappa-B kinase subunit beta isoform X5 [K07209; EC 2.7.11.10]
  PRKCA (101016532): protein kinase C alpha type isoform X4 [K02677; EC 2.7.11.13]
  PTEN (101016586): phosphatidylinositol 3,4,5-trisphosphate 3-phosphatase and dual-specificity protein phosphatase PTEN isoform X1 [K01110; EC 3.1.3.16, 3.1.3.48, 3.1.3.67]
  SGK1 (101017114): serine/threonine-protein kinase Sgk1 isoform X3 [K13302; EC 2.7.11.1]
  KRAS (101017528): GTPase KRas isoform X2 [K07827]
  LPIN2 (101018057): phosphatidate phosphatase LPIN2 isoform X1 [K15728; EC 3.1.3.4]
  ATP6V1H (101018105): V-type proton ATPase subunit H isoform X1 [K02144]
  CAB39 (101018848): calcium-binding protein 39 [K08272]
  MAPKAP1 (101018878): LOW QUALITY PROTEIN: target of rapamycin complex 2 subunit MAPKAP1 [K20410]
  RPS6KA1 (101019087): ribosomal protein S6 kinase alpha-1 isoform X1 [K04373; EC 2.7.11.1]
  DVL2 (101019485): LOW QUALITY PROTEIN: segment polarity protein dishevelled homolog DVL-2 [K02353]
  WNT5B (101019776): protein Wnt-5b [K00444]
  MIOS (101020411): GATOR complex protein MIOS isoform X1 [K20407]
  LAMTOR3 (101020686): ragulator complex protein LAMTOR3 isoform X2 [K04370]
  101020904: translation initiation factor 4B [K03258]
  EIF4E1B (101020923): eukaryotic translation initiation factor 4E type 1B [K03259]
  TTI1 (101021162): TELO2-interacting protein 1 homolog isoform X1 [K20403]
  SOS1 (101022024): son of sevenless homolog 1 isoform X1 [K03099]
  RPTOR (101022424): regulatory-associated protein of mTOR isoform X1 [K07204]
  AKT1S1 (101022446): proline-rich AKT1 substrate 1 isoform X1 [K16184]
  WNT16 (101022538): protein Wnt-16 isoform X1 [K01558]
  SEC13 (101022616): protein SEC13 homolog isoform X2 [K14004]
  BRAF (101022780): serine/threonine-protein kinase B-raf isoform X1 [K04365; EC 2.7.11.1]
  RPS6KA2 (101022792): LOW QUALITY PROTEIN: ribosomal protein S6 kinase alpha-2 [K04373; EC 2.7.11.1]
  LAMTOR5 (101022962): ragulator complex protein LAMTOR5 [K16344]
  CASTOR2 (101023343): cytosolic arginine sensor for mTORC1 subunit 2 [K23081]
  CAB39L (101023363): calcium-binding protein 39-like isoform X2 [K08272]
  ATP6V1E2 (101023443): V-type proton ATPase subunit E 2 [K02150]
  RHOA (101023586): transforming protein RhoA isoform X1 [K04513]
  101024001: V-type H+-transporting ATPase subunit D [K02149]
  RRAGC (101024142): ras-related GTP-binding protein C isoform X1 [K16186]
  TSC1 (101024169): hamartin isoform X4 [K07206]
  STRADA (101024301): STE20-related kinase adapter protein alpha isoform X1 [K08271]
  RPS6KA3 (101024572): ribosomal protein S6 kinase alpha-3 isoform X2 [K04373; EC 2.7.11.1]
  ATP6V1F (101024652): V-type proton ATPase subunit F isoform X1 [K02151]
  RPS6KB1 (101024761): ribosomal protein S6 kinase beta-1 isoform X1 [K04688; EC 2.7.11.1]
  TSC2 (101025020): tuberin isoform X12 [K07207]
  ATP6V1D (101025037): V-type proton ATPase subunit D [K02149]
  RRAGB (101025987): ras-related GTP-binding protein B isoform X1 [K16185]
  LRP6 (101026239): low-density lipoprotein receptor-related protein 6 [K03068]
  NRAS (101026253): GTPase NRas isoform X2 [K07828]
  SLC38A9 (101026312): sodium-coupled neutral amino acid transporter 9 isoform X1 [K14995]
  EIF4E (103884511): eukaryotic translation initiation factor 4E isoform X1 [K03259]
  CASTOR1 (103888302): cytosolic arginine sensor for mTORC1 subunit 1 isoform X3 [K23080]
  PRR5 (103888413): proline-rich protein 5 isoform X1 [K20411]
  116272877: 40S ribosomal protein S6 [K02991]

Compounds on the reference map, across all species
AMP; L-Arginine; L-Leucine; Phosphatidylinositol-3,4,5-trisphosphate

Related pathways
  Glycerolipid metabolism; MAPK signaling pathway; Autophagy - animal; PI3K-Akt signaling pathway; AMPK signaling pathway; Regulation of actin cytoskeleton; Insulin signaling pathway
